Purine salvage in Segniliparus rotundus DSM 44985

Genome GCF_000092825.1 (Actinomycetota); 3 of 5 orthologous groups present.

- XapA, Purine nucleoside phosphorylase (COG0005; EC 2.4.2.1): SROT_RS13355 (WP_013139551.1, 272 aa)
  (1) a purine D-ribonucleoside + phosphate = a purine nucleobase + alpha-D-ribose 1-phosphate. (2) a purine 2'-deoxy-D-ribonucleoside + phosphate = a purine nucleobase + 2-deoxy-alpha-D-ribose 1-phosphate
- Apt, Adenine/guanine phosphoribosyltransferases (COG0503; EC 2.4.2.7): SROT_RS07285 (WP_013138372.1, 181 aa)
  AMP + diphosphate = 5-phospho-alpha-D-ribose 1-diphosphate + adenine
- HptA, Hypoxanthine-guanine phosphoribosyltransferase (COG0634; EC 2.4.2.8): SROT_RS02015 (WP_013137342.1, 201 aa)
  IMP + diphosphate = hypoxanthine + 5-phospho-alpha-D-ribose 1-diphosphate
Not found in this genome: DeoD (COG0813), Hpt1 (COG2236)
